Notch signaling pathway - Electrophorus electricus (electric eel)
KEGG pathway eee04330
Organism: Electrophorus electricus (electric eel) (Eukaryotes > Animals > Fishes > Gymnotiformes)
The steps and any description are KEGG's general ones. This genome's genes are matched to them by orthology.
Class: Environmental Information Processing > Signal transduction

## Interactions and regulation (reference wiring, genes placed by orthology)
* Key: -> activation, -| inhibition, => induced expression, =| repressed expression, --- binding, -+- dissociation, ..> indirect effect, -/- lost interaction, ... state change.
* lfng/rfng/mfng -> notch1b/notch2/notch3 (inhibition)
* notch1b/notch2/notch3 -> dtx2 group (dtx2, dtx4a, dtx3lb.2, dtx4b, dtx3, dtx1, si:dkey-3h3.3)
* notch1b/notch2/notch3 is linked to rbpjb/rbpjl/rbpja via Notch intracellular domain
* rbpjb/rbpjl/rbpja => hes1 group (hes1, hes4, 113587163 [HES1], 113570011 [HES5], 113572447 [HES5]); hey2/113570595 [HEY]; nrarpb/nrarpa
* rbpjb/rbpjl/rbpja --- snw1
* dla -> notch1b/notch2/notch3
* jag1a group (jag1a, jag1b, jag2a, jag2b) -> notch1b/notch2/notch3 (inhibition)
* adam17b/adam17a -> notch1b/notch2/notch3
* numbl/numb -| notch1b/notch2/notch3
* itcha/itchb -| notch1b/notch2/notch3 (ubiquitination)
* the complex of psen1/psen2 + psenen + ncstn -> notch1b/notch2/notch3
* the complex of ep300a group (ep300a, crebbpb, crebbpa, ep300b, kat2b, kat2a) + maml1/maml2 -> rbpjb/rbpjl/rbpja
* dvl2 group (dvl2, dvl3a, dvl3b, dvl1b, dvl1a) -| notch1b/notch2/notch3
* spen/si:ch1073-335m2.2 -| rbpjb/rbpjl/rbpja
* the complex of hdac1/hdac2 + ctbp1l group (ctbp1l, ctbp1, ctbp2a, ctbp2) -| rbpjb/rbpjl/rbpja
* hes1/hes4/113587163 [HES1] -| rbpjb/rbpjl/rbpja
* the complex of hdac1/hdac2 + tle3b/tle3a -| rbpjb/rbpjl/rbpja
* the complex of hdac1/hdac2 + cirsr + ncor2 -| rbpjb/rbpjl/rbpja
* nrarpb/nrarpa -| rbpjb/rbpjl/rbpja
* atxn1a -| rbpjb/rbpjl/rbpja

## Genes
* dvl2 (113567687): segment polarity protein dishevelled homolog DVL-2 [K02353]
* dvl3a (113570143): segment polarity protein dishevelled [K02353]
* dvl3b (113576957): LOW QUALITY PROTEIN: segment polarity protein dishevelled homolog DVL-3 [K02353]
* dvl1b (113578914): segment polarity protein dishevelled [K02353]
* dvl1a (113581283): segment polarity protein dishevelled [K02353]
* notch1b (113572887): Notch 1 [K02599]
* ctbp1l (113570725): C-terminal-binding protein 1-like [K04496; EC 1.1.1.428]
* ctbp1 (113572468): C-terminal-binding protein 1 isoform X1 [K04496; EC 1.1.1.428]
* ctbp2a (113578570): uncharacterized protein LOC113578570 isoform X1 [K04496; EC 1.1.1.428]
* ctbp2 (113581562): C-terminal-binding protein 2 isoform X1 [K04496; EC 1.1.1.428]
* tle3b (113572309): groucho [K04497]
* tle3a (113585068): groucho [K04497]
* ep300a (113574829): LOW QUALITY PROTEIN: histone acetyltransferase p300 [K04498; EC 2.3.1.48]
* crebbpb (113576788): CREB-binding protein isoform X1 [K04498; EC 2.3.1.48]
* crebbpa (113580680): LOW QUALITY PROTEIN: CREB-binding protein-like [K04498; EC 2.3.1.48]
* ep300b (113588922): histone acetyltransferase p300-like [K04498; EC 2.3.1.48]
* psen1 (113580660): presenilin-1 isoform X1 [K04505; EC 3.4.23.-]
* psen2 (113579670): presenilin-2-like [K04522; EC 3.4.23.-]
* itcha (113571667): E3 ubiquitin-protein ligase Itchy-like isoform X1 [K05632; EC 2.3.2.26]
* itchb (113582353): E3 ubiquitin-protein ligase Itchy-like isoform X1 [K05632; EC 2.3.2.26]
* lfng (113571376): beta-1,3-N-acetylglucosaminyltransferase lunatic fringe [K05948; EC 2.4.1.222]
* rfng (113574297): beta-1,3-N-acetylglucosaminyltransferase radical fringe-like isoform X1 [K05948; EC 2.4.1.222]
* mfng (113589668): beta-1,3-N-acetylglucosaminyltransferase manic fringe-like isoform X1 [K05948; EC 2.4.1.222]
* dla (113579630): delta-like protein A isoform X1 [K06051]
* jag1a (113579641): protein jagged-1a-like [K06052]
* jag1b (113579962): protein jagged-1 [K06052]
* rbpjb (113573506): recombining binding protein suppressor of hairless [K06053]
* rbpjl (113574241): recombining binding protein suppressor of hairless [K06053]
* rbpja (113582943): recombining binding protein suppressor of hairless [K06053]
* hes1 (113570439): hairy and enhancer of split 1 [K06054]
* hes4 (113580143): hairy and enhancer of split 1 [K06054]
* 113587163: hairy and enhancer of split 1 [K06054]
* 113570011: LOW QUALITY PROTEIN: transcription factor HES-5-like [K06055]
* 113572447: transcription factor HES-5-like [K06055]
* numbl (113574019): numb-like protein [K06057]
* numb (113589872): protein numb homolog [K06057]
* dtx2 (113581006): probable E3 ubiquitin-protein ligase DTX2 [K06058; EC 2.3.2.27]
* dtx4a (113581818): E3 ubiquitin-protein ligase DTX4-like [K06058; EC 2.3.2.27]
* dtx3lb.2 (113581998): E3 ubiquitin-protein ligase DTX3L-like [K06058; EC 2.3.2.27]
* dtx4b (113583470): E3 ubiquitin-protein ligase DTX4-like [K06058; EC 2.3.2.27]
* dtx3 (113584429): probable E3 ubiquitin-protein ligase DTX3 [K06058; EC 2.3.2.27]
* dtx1 (113584924): E3 ubiquitin-protein ligase DTX1 [K06058; EC 2.3.2.27]
* si:dkey-3h3.3 (113589545): E3 ubiquitin-protein ligase DTX3L-like [K06058; EC 2.3.2.27]
* adam17b (113570511): disintegrin and metalloproteinase domain-containing protein 17-like [K06059; EC 3.4.24.86]
* adam17a (113579136): disintegrin and metalloproteinase domain-containing protein 17 isoform X1 [K06059; EC 3.4.24.86]
* maml1 (113584817): mastermind [K06061]
* maml2 (113588478): mastermind [K06061]
* kat2b (113588724): histone acetyltransferase KAT2B isoform X1 [K06062; EC 2.3.1.48]
* kat2a (113591520): histone acetyltransferase KAT2A [K06062; EC 2.3.1.48]
* snw1 (113572093): SNW domain-containing protein 1 isoform X1 [K06063]
* ncor2 (113584875): nuclear receptor corepressor 2 isoform X1 [K06065]
* cirsr (113589384): CBF1 interacting corepressor [K06066]
* hdac1 (113587712): histone deacetylase 1 [K06067; EC 3.5.1.98]
* hdac2 (113590566): histone deacetylase 2 [K06067; EC 3.5.1.98]
* psenen (113586413): presenilin enhancer 2 [K06170]
* ncstn (113584682): nicastrin [K06171]
* hey2 (113570526): hairy/enhancer-of-split related with YRPW motif protein 2 [K09091]
* 113570595: hairy/enhancer-of-split related with YRPW motif protein 1-like isoform X1 [K09091]
* notch2 (113586326): Notch 2 [K20994]
* notch3 (113581871): LOW QUALITY PROTEIN: neurogenic locus notch homolog protein 2-like [K20995]
* jag2a (113576262): jagged-2 [K21635]
* jag2b (113578395): jagged-2 [K21635]
* atxn1a (113575028): ataxin-1 isoform X1 [K23616]
* spen (113580150): msx2-interacting protein [K25100]
* si:ch1073-335m2.2 (113582791): msx2-interacting protein-like isoform X1 [K25100]
* nrarpb (113572891): Notch-regulated ankyrin repeat-containing protein [K26480]
* nrarpa (113575970): Notch-regulated ankyrin repeat-containing protein [K26480]
